CTP biosynthesis via de novo pathway in Mycoplasmopsis felis

Class: Pyrimidine metabolism. Proteins placed by automatic annotation (unreviewed entries).

Sub-pathway: UDP from UMP (UMPK route)
Step 1 of 1: UMP kinase (EC 2.7.4.22). Genes: pyrH (JPM2_6620, A0A809SEK8)
  UMP + ATP = UDP + ADP [RHEA:24400]
